Organism: Escherichia coli (strain K12)
Category: Metabolic
Propagated by homology from PW002069

Reactions among these elements:
1. Inosine + Phosphate => Ribose 1-phosphate + Hypoxanthine; catalysed by purine nucleoside phosphorylase (deoD)
2. Hypoxanthine + Phosphoribosyl pyrophosphate => Inosinic acid + Pyrophosphate; catalysed by xanthine-guanine phosphoribosyltransferase (gpt)
3. Adenine + Ribose 1-phosphate => Phosphate + Adenosine; catalysed by purine nucleoside phosphorylase (deoD)

Proteins:
Purine nucleoside phosphorylase deoD-type (deoD, P0ABP8)

Genes in the diagram:
ghxP, recC, gpt

Compounds and other labels in the diagram:
Adenine; Adenosine; Ammonium; Hydrogen Ion; Hypoxanthine; Inosine; Inosinic acid; Phosphate; Phosphoribosyl pyrophosphate; Pyrophosphate; Ribose 1-phosphate; Water

Summary:
The salvage of adenine begins with adenine being transporter into the cytosol through a adeP hydrogen symporter. Once in the cytosol adenine is degraded by reacting with a ribose-1-phosphate through an adenosine phosphorylase resulting in the release of a phosphate and adenosine. Adenosine is then deaminated by reacting with water, a hydrogen ion and an adenosine deaminase resulting in the release of an ammonium and a inosine . Inosine then reacts with a phosphate through a inosine phosphorylase resulting in the release of a ribose 1-phosphate and a hypoxanthine. Hypoxanthine reacts with a PRPP through a hypoxanthine phosphoribosyltransferase resulting in the release of a pyrophosphate and a IMP molecule.

Pathway: Adenine and Adenosine Salvage I (PW495638)